# Biosynthesis of various plant secondary metabolites - Rosa chinensis (China rose)
KEGG pathway rcn00999
Organism: Rosa chinensis (China rose) (Eukaryotes > Plants > Eudicots > Rose family)
The steps and any description are KEGG's general ones. This genome's genes are matched to them by orthology.
Class: Metabolism > Biosynthesis of other secondary metabolites

Mugineic acid biosynthesis, methionine => 3-epihydroxymugineic acid (module M00953, partly present)
(1) L-Methionine => S-Adenosyl-L-methionine. Orthophosphate + Diphosphate + S-Adenosyl-L-methionine <=> ATP + L-Methionine + H2O (R00177, EC 2.5.1.6). Catalysed by S-adenosylmethionine synthetase: 112191563, 112192959, 112194975, 112197040.
(2) S-Adenosyl-L-methionine => Nicotianamine. 3 S-Adenosyl-L-methionine <=> 3 5'-Methylthioadenosine + Nicotianamine (R00075, EC 2.5.1.43). Catalysed by nicotianamine synthase: 112180476, 112193312.
(3) Nicotianamine => 3''-Deamino-3''-oxonicotianamine. Reaction R07277. No gene is listed for this step.
(4) 3''-Deamino-3''-oxonicotianamine => 2'-Deoxymugineic acid. 2'-Deoxymugineic acid + NAD+ <=> 3''-Deamino-3''-oxonicotianamine + NADH + H+ (R07141, EC 1.1.1.285). Catalysed by 3''-deamino-3''-oxonicotianamine reductase: 112169395, 112177049, 112179405, 112192778, 112195334, 112200566. Alternatively: 2'-Deoxymugineic acid + NADP+ <=> 3''-Deamino-3''-oxonicotianamine + NADPH + H+ (R07142, EC 1.1.1.285). Catalysed by 3''-deamino-3''-oxonicotianamine reductase: 112169395, 112177049, 112179405, 112192778, 112195334, 112200566.
(5) 2'-Deoxymugineic acid => Mugineic acid. Reaction R07185. No gene is listed for this step.
(6) Mugineic acid => 3-Epihydroxymugineic acid. Reaction R07186. No gene is listed for this step.
(7) From the product of step 4: 2'-Deoxymugineic acid => 3-Epihydroxy-2'-deoxymugineic acid. Reaction R07187. No gene is listed for this step.
(8) 3-Epihydroxy-2'-deoxymugineic acid => 3-Epihydroxymugineic acid. Reaction R12826. No gene is listed for this step.

Further reactions
- (S)-2,3-Epoxysqualene <=> beta-Amyrin (R06469, EC 5.4.99.39). Catalysed by beta-amyrin synthase: 112186812, 112187619, 112188240, 112188242, 112188482, 112197596.
- beta-Amyrin => Oleanolic acid. beta-Amyrin + 3 Oxygen + 3 [Reduced NADPH---hemoprotein reductase] <=> Oleanolic acid + 3 [Oxidized NADPH---hemoprotein reductase] + 4 H2O (R10924, EC 1.14.14.126). Catalysed by beta-amyrin 28-monooxygenase: 112164676, 112165857, 112166483, 112166646, 112166908, 112175390, 112177319, 112185234, 112187334, 112195973, 112197476, 112198001, 112198294, 112198580, 112200323, 112201067.
- (+)-Pinoresinol => Lariciresinol. Lariciresinol + NADP+ <=> (+)-Pinoresinol + NADPH + H+ (R10225, EC 1.23.1.1). Catalysed by pinoresinol/lariciresinol reductase: 112177128, 112177129, 112177130.
- Lariciresinol => Secoisolariciresinol. Secoisolariciresinol + NADP+ <=> Lariciresinol + NADPH + H+ (R10226, EC 1.23.1.2). Catalysed by pinoresinol/lariciresinol reductase: 112177128, 112177129, 112177130.
- (-)-Pinoresinol => (-)-Lariciresinol. (-)-Lariciresinol + NADP+ <=> (-)-Pinoresinol + NADPH + H+ (R10227, EC 1.23.1.3). Catalysed by pinoresinol/lariciresinol reductase: 112177128, 112177129, 112177130.
- (-)-Lariciresinol => (+)-Secoisolariciresinol. (+)-Secoisolariciresinol + NADP+ <=> (-)-Lariciresinol + NADPH + H+ (R10228, EC 1.23.1.4). Catalysed by pinoresinol/lariciresinol reductase: 112177128, 112177129, 112177130.
- cis-beta-D-Glucosyl-2-hydroxycinnamate => cis-2-Hydroxycinnamate. cis-beta-D-Glucosyl-2-hydroxycinnamate + H2O <=> cis-2-Hydroxycinnamate + D-Glucose (R04998, EC 3.2.1.21). Catalysed by beta-glucosidase: 112164736, 112164737, 112166087, 112166405, 112166830, 112166949, 112173114, 112176017, 112194274, 112198050, 112201629; beta-glucosidase: 112166431, 112169415, 112181944, 112193668, 112193669, 112202135, 112203947; beta-glucosidase: 112165017, 112176680, 112176681, 112176682, 112178838.
- Feruloyl-CoA => 6-Hydroxyferuloyl-CoA. Feruloyl-CoA + 2-Oxoglutarate + Oxygen <=> 6-Hydroxyferuloyl-CoA + Succinate + CO2 (R11549, EC 1.14.11.61). Catalysed by feruloyl-CoA 6-hydroxylase: 112164437, 112168261.
- Scopoletin => Scopolin. UDP-glucose + Scopoletin <=> UDP + Scopolin (R03594, EC 2.4.1.128). Catalysed by scopoletin glucosyltransferase: 112170041, 112170043, 112170352, 112170407, 112170815, 112171381, 112172049, 112172317, 112172618, 112173916, 112173918, 112184275.
- Scopoletin => Fraxetin. Scopoletin + 2-Oxoglutarate + Oxygen <=> Fraxetin + Succinate + CO2 (R12222, EC 1.14.11.60). Catalysed by scopoletin 8-hydroxylase: 112203388.
- 3-Dehydroshikimate => 3,5-Dehydroshikimate. 3-Dehydroshikimate + NADP+ <=> 3,5-Dehydroshikimate + NADPH + H+ (R12885, EC 1.1.1.25). Catalysed by 3-dehydroquinate dehydratase / shikimate dehydrogenase: 112186992, 112186995, 112191938, 112191939.
- Gallate => 1-O-Galloyl-beta-D-glucose. UDP-glucose + Gallate <=> UDP + 1-O-Galloyl-beta-D-glucose (R03297, EC 2.4.1.136). Catalysed by gallate 1-beta-glucosyltransferase: 112170285, 112170320.
